L-valine biosynthesis in Cohnella endophytica

Class: Amino-acid biosynthesis. Proteins placed by automatic annotation (unreviewed entries).

Sub-pathway: L-valine from pyruvate
Step 1 of 4: acetolactate synthase (EC 2.2.1.6). Genes: ilvB (D7Z26_10945, A0A494XVM8), ilvN (D7Z26_10950, A0A494Y217)
  2 pyruvate + H(+) = (2S)-2-acetolactate + CO2 [RHEA:25249]
Step 2 of 4: ketol-acid reductoisomerase (NADP(+)) (EC 1.1.1.86); ketol-acid reductoisomerase [NAD(P)(+)] (EC 1.1.1.383). Genes: ilvC (D7Z26_10955, A0A494Y0D6)
  (2R)-2,3-dihydroxy-3-methylbutanoate + NADP(+) = (2S)-2-acetolactate + NADPH + H(+) [RHEA:22068]
  (2R,3R)-2,3-dihydroxy-3-methylpentanoate + NADP(+) = (S)-2-ethyl-2-hydroxy-3-oxobutanoate + NADPH + H(+) [RHEA:13493]
Step 3 of 4: dihydroxy-acid dehydratase (EC 4.2.1.9). Genes: ilvD (D7Z26_07970, A0A494XYX4)
  (2R)-2,3-dihydroxy-3-methylbutanoate = 3-methyl-2-oxobutanoate + H2O [RHEA:24809]
  (2R,3R)-2,3-dihydroxy-3-methylpentanoate = (S)-3-methyl-2-oxopentanoate + H2O [RHEA:27694]
Step 4 of 4: branched-chain-amino-acid transaminase (EC 2.6.1.42). Genes: D7Z26_17855 (A0A494XU74)
  L-leucine + 2-oxoglutarate = 4-methyl-2-oxopentanoate + L-glutamate [RHEA:18321]
  L-valine + 2-oxoglutarate = 3-methyl-2-oxobutanoate + L-glutamate [RHEA:24813]
  L-isoleucine + 2-oxoglutarate = (S)-3-methyl-2-oxopentanoate + L-glutamate [RHEA:24801]
